Organism: Kushneria marisflavi. Proteins placed by automatic annotation (unreviewed entries).

Member: dTDP-4-dehydrorhamnose reductase (EC 1.1.1.133). Genes: B9H00_11670 (A0A240URG3)
  dTDP-beta-L-rhamnose + NADP(+) = dTDP-4-dehydro-beta-L-rhamnose + NADPH + H(+) [RHEA:21796]

Pathway: dTDP-L-rhamnose biosynthesis (carbohydrate biosynthesis) in Kushneria marisflavi.
